A KEGG organism pathway
Organism: Rickettsia sp. MEAM1 (Bemisia tabaci) (Prokaryotes > Bacteria > Alphaproteobacteria > Rickettsia)
Genes are placed on KEGG's reference pathway by orthology. The organism may not use every step.
Only part of this genome's gene assignments is listed here.

## Genes
BA173_06785: chaperonin GroL [K04077; EC 5.6.1.7]
BA173_05595: molecular chaperone HtpG [K04079]

Name of this pathway: Integrated stress response (ISR) signaling pathway - Rickettsia sp. MEAM1 (Bemisia tabaci)
KEGG pathway ric04156
Class: Cellular Processes > Cell growth and death
